Pathway: Arginine and proline metabolism - Streptomyces subrutilus
KEGG pathway ssub00330
Organism: Streptomyces subrutilus (Prokaryotes > Bacteria > Actinomycetota > Streptomyces)
Derived from the reference map by orthology, which does not show that the pathway is active here.
Class: Metabolism > Amino acid metabolism

[Proline metabolism (module M00972, complete in this genome)]
1) L-Ornithine <=> L-Glutamate 5-semialdehyde. L-Ornithine + 2-Oxoglutarate <=> L-Glutamate 5-semialdehyde + L-Glutamate (R00667, EC 2.6.1.13). Catalysed by ornithine--oxo-acid transaminase: CP968_06325, rocD (CP968_13335).
2) L-Glutamate 5-semialdehyde <=> (S)-1-Pyrroline-5-carboxylate. L-Glutamate 5-semialdehyde <=> (S)-1-Pyrroline-5-carboxylate + H2O (R03314). Non-enzymatic.
3) (S)-1-Pyrroline-5-carboxylate <=> L-Proline. L-Proline + NAD+ <=> (S)-1-Pyrroline-5-carboxylate + NADH + H+ (R01248, EC 1.5.1.2). Catalysed by pyrroline-5-carboxylate reductase: proC (CP968_14935). Alternatively: L-Proline + NADP+ <=> (S)-1-Pyrroline-5-carboxylate + NADPH + H+ (R01251, EC 1.5.1.2). Catalysed by pyrroline-5-carboxylate reductase: proC.
4) L-Proline => (S)-1-Pyrroline-5-carboxylate. L-Proline + Quinone <=> (S)-1-Pyrroline-5-carboxylate + Hydroquinone (R01253, EC 1.5.5.2). Catalysed by proline dehydrogenase: CP968_10150.

[Proline biosynthesis, glutamate => proline (module M00015, complete in this genome)]
1) L-Glutamate => L-Glutamyl 5-phosphate. ATP + L-Glutamate <=> ADP + L-Glutamyl 5-phosphate (R00239, EC 2.7.2.11). Catalysed by glutamate 5-kinase: CP968_22220.
2) L-Glutamyl 5-phosphate => L-Glutamate 5-semialdehyde. L-Glutamate 5-semialdehyde + Orthophosphate + NADP+ <=> L-Glutamyl 5-phosphate + NADPH + H+ (R03313, EC 1.2.1.41). Catalysed by glutamate-5-semialdehyde dehydrogenase: CP968_22230.
3) L-Glutamate 5-semialdehyde <=> (S)-1-Pyrroline-5-carboxylate. L-Glutamate 5-semialdehyde <=> (S)-1-Pyrroline-5-carboxylate + H2O (R03314). Non-enzymatic.
4) (S)-1-Pyrroline-5-carboxylate <=> L-Proline. Reaction R01251 (proC), as in step 3 of module M00972.

[GABA biosynthesis, eukaryotes, putrescine => GABA (module M00135, complete in this genome)]
1) Putrescine => N-Acetylputrescine. Reaction R01156. No gene is listed for this step.
2) N-Acetylputrescine => N4-Acetylaminobutanal. N-Acetylputrescine + H2O + Oxygen <=> N4-Acetylaminobutanal + Ammonia + Hydrogen peroxide (R04025, EC 1.4.3.4). Catalysed by monoamine oxidase: CP968_16005.
3) N4-Acetylaminobutanal => 4-Acetamidobutanoate. N4-Acetylaminobutanal + NAD+ + H2O <=> 4-Acetamidobutanoate + NADH + H+ (R05050, EC 1.2.1.3). Catalysed by aldehyde dehydrogenase (NAD+): CP968_02960, CP968_13080, CP968_15310, CP968_23155, CP968_26075, CP968_27935, CP968_32190.
4) 4-Acetamidobutanoate => 4-Aminobutanoate. Reaction R01987. No gene is listed for this step.

[Polyamine biosynthesis, arginine => ornithine => putrescine (module M00134, partly present)]
1) L-Arginine => L-Ornithine. L-Arginine + H2O <=> L-Ornithine + Urea (R00551, EC 3.5.3.1). Catalysed by arginase: CP968_06915. Alternatively: L-Arginine + 2 H2O <=> L-Ornithine + CO2 + 2 Ammonia (R13308, EC 3.5.3.27). Catalysed by arginine dihydrolase: CP968_23350.
2) L-Ornithine => Putrescine. Reaction R00670. No gene is listed for this step.

[Further reactions]
S-Adenosylmethioninamine + Putrescine => Spermidine. S-Adenosylmethioninamine + Putrescine <=> 5'-Methylthioadenosine + Spermidine (R01920, EC 2.5.1.16). Catalysed by spermidine synthase: CP968_15855.
L-Glutamate 5-semialdehyde => L-Glutamate. L-Glutamate 5-semialdehyde + NADP+ + H2O <=> L-Glutamate + NADPH + H+ (R13148, EC 1.2.1.88). Catalysed by 1-pyrroline-5-carboxylate dehydrogenase: pruA (CP968_10145).
N(omega)-Hydroxyarginine => Nitric oxide. 2 N(omega)-Hydroxyarginine + Reduced flavodoxin + 2 Oxygen <=> 2 L-Citrulline + 2 Nitric oxide + Oxidized flavodoxin + 2 H2O (R11713, EC 1.14.14.47). Catalysed by nitric-oxide synthase, bacterial: CP968_29190.
4-Guanidinobutanamide => 4-Guanidinobutanoate. 4-Guanidinobutanamide + H2O <=> 4-Guanidinobutanoate + Ammonia (R03180, EC 3.5.1.4). Catalysed by amidase: CP968_05355, CP968_06875, CP968_32470.
L-Arginine => N(omega)-Hydroxyarginine. 2 L-Arginine + 2 Reduced flavodoxin + 2 Oxygen <=> 2 N(omega)-Hydroxyarginine + 2 Oxidized flavodoxin + 2 H2O (R11712, EC 1.14.14.47). Catalysed by nitric-oxide synthase, bacterial: CP968_29190.
Agmatine => N-Carbamoylputrescine. Agmatine + H2O <=> N-Carbamoylputrescine + Ammonia (R01416, EC 3.5.3.12). Catalysed by agmatine deiminase: CP968_02255, CP968_10100.
4-Aminobutyraldehyde => 4-Aminobutanoate. 4-Aminobutyraldehyde + NADP+ + H2O <=> 4-Aminobutanoate + NADPH + H+ (R01986, EC 1.2.1.3). Catalysed by aldehyde dehydrogenase (NAD+): CP968_02960, CP968_13080, CP968_15310, CP968_23155, CP968_26075, CP968_27935, CP968_32190.
4-Aminobutyraldehyde => 4-Aminobutanoate. 4-Aminobutyraldehyde + NAD+ + H2O <=> 4-Aminobutanoate + NADH + H+ (R02549, EC 1.2.1.3). Catalysed by aldehyde dehydrogenase (NAD+): CP968_02960, CP968_13080, CP968_15310, CP968_23155, CP968_26075, CP968_27935, CP968_32190.
Putrescine => N-Acetylputrescine. Acetyl-CoA + Putrescine <=> CoA + N-Acetylputrescine (R01154, EC 2.3.1.57). Catalysed by diamine N-acetyltransferase: CP968_00910.
Putrescine => 4-Aminobutyraldehyde. Putrescine + 2-Oxoglutarate <=> 4-Aminobutyraldehyde + L-Glutamate (R01155, EC 2.6.1.82). Catalysed by putrescine aminotransferase: CP968_05205.
Creatinine <=> Creatine. Creatinine + H2O <=> Creatine (R01884, EC 3.5.2.10). Catalysed by creatinine amidohydrolase: CP968_31295.
Creatinine => N-Methylhydantoin. Creatinine + H2O <=> N-Methylhydantoin + Ammonia (R02922, EC 3.5.4.21). Catalysed by cytosine/creatinine deaminase: CP968_14280, CP968_15610.
L-Glutamate 5-semialdehyde => L-Glutamate. L-Glutamate 5-semialdehyde + NAD+ + H2O <=> L-Glutamate + NADH + H+ (R00245, EC 1.2.1.88). Catalysed by 1-pyrroline-5-carboxylate dehydrogenase: pruA.
(S)-1-Pyrroline-5-carboxylate => L-Glutamate. (S)-1-Pyrroline-5-carboxylate + NAD+ + 2 H2O <=> L-Glutamate + NADH + H+ (R00707, EC 1.2.1.88). Catalysed by 1-pyrroline-5-carboxylate dehydrogenase: pruA.
L-1-Pyrroline-3-hydroxy-5-carboxylate => Hydroxyproline. Hydroxyproline + NAD+ <=> L-1-Pyrroline-3-hydroxy-5-carboxylate + NADH + H+ (R03291, EC 1.5.1.2). Catalysed by pyrroline-5-carboxylate reductase: proC.
L-1-Pyrroline-3-hydroxy-5-carboxylate => Hydroxyproline. Hydroxyproline + NADP+ <=> L-1-Pyrroline-3-hydroxy-5-carboxylate + NADPH + H+ (R03293, EC 1.5.1.2). Catalysed by pyrroline-5-carboxylate reductase: proC.
L-4-Hydroxyglutamate semialdehyde => L-erythro-4-Hydroxyglutamate. L-erythro-4-Hydroxyglutamate + NADH + H+ <=> L-4-Hydroxyglutamate semialdehyde + NAD+ + H2O (R05051, EC 1.2.1.88). Catalysed by 1-pyrroline-5-carboxylate dehydrogenase: pruA.
L-erythro-4-Hydroxyglutamate => (4R)-4-Hydroxy-2-oxoglutarate. L-erythro-4-Hydroxyglutamate + 2-Oxoglutarate <=> (4R)-4-Hydroxy-2-oxoglutarate + L-Glutamate (R05052, EC 2.6.1.1). Catalysed by aspartate aminotransferase: CP968_14220; aspartate aminotransferase: CP968_07050.
L-1-Pyrroline-3-hydroxy-5-carboxylate => L-erythro-4-Hydroxyglutamate. L-1-Pyrroline-3-hydroxy-5-carboxylate + NAD+ + 2 H2O <=> L-erythro-4-Hydroxyglutamate + NADH + H+ (R04444, EC 1.2.1.88). Catalysed by 1-pyrroline-5-carboxylate dehydrogenase: pruA.
L-1-Pyrroline-3-hydroxy-5-carboxylate => L-erythro-4-Hydroxyglutamate. L-1-Pyrroline-3-hydroxy-5-carboxylate + NADP+ + 2 H2O <=> L-erythro-4-Hydroxyglutamate + NADPH + H+ (R04445, EC 1.2.1.88). Catalysed by 1-pyrroline-5-carboxylate dehydrogenase: pruA.
L-Proline <=> D-Proline (R01255, EC 5.1.1.4). Catalysed by proline racemase: CP968_08480.

[Other genes on the map]
speB (CP968_21420): agmatinase [K25365; EC 3.5.3.7, 3.5.3.10]

[Modules complete in this genome]
GABA biosynthesis, eukaryotes, putrescine => GABA (M00135)
Proline biosynthesis, glutamate => proline (M00015)
Proline degradation, proline => glutamate (M00970)
Proline metabolism (M00972)
